Pathway: Nicotinate and nicotinamide metabolism - Ralstonia insidiosa
KEGG pathway rin00760
Organism: Ralstonia insidiosa (Prokaryotes > Bacteria > Betaproteobacteria > Ralstonia)
Projected from a reference pathway through KEGG orthologs, so not all of it need apply to this organism.
Class: Metabolism > Metabolism of cofactors and vitamins

NAD biosynthesis, aspartate => quinolinate => NAD (module M00115, complete in this genome)
(1) L-Aspartate => Iminoaspartate. L-Aspartate + Oxygen <=> Iminoaspartate + Hydrogen peroxide (R00481, EC 1.4.3.16). Catalysed by L-aspartate oxidase: nadB (ACS15_2737). Alternatively: L-Aspartate + NAD+ <=> Iminoaspartate + NADH + H+ (R07410, EC 1.4.1.21). Catalysed by aspartate dehydrogenase: ACS15_4622. Alternatively: L-Aspartate + NADP+ <=> Iminoaspartate + NADPH + H+ (R07407, EC 1.4.1.21). Catalysed by aspartate dehydrogenase: ACS15_4622.
(2) Iminoaspartate => Quinolinate. Quinolinate + 2 H2O + Orthophosphate <=> Iminoaspartate + Glycerone phosphate (R04292, EC 2.5.1.72). Catalysed by quinolinate synthase: nadA (ACS15_2739).
(3) Quinolinate => Nicotinate D-ribonucleotide. Nicotinate D-ribonucleotide + Diphosphate + CO2 <=> Quinolinate + 5-Phospho-alpha-D-ribose 1-diphosphate (R03348, EC 2.4.2.19). Catalysed by nicotinate-nucleotide pyrophosphorylase (carboxylating): nadC (ACS15_2738).
(4) Nicotinate D-ribonucleotide <=> Deamino-NAD+. ATP + Nicotinate D-ribonucleotide <=> Diphosphate + Deamino-NAD+ (R03005, EC 2.7.7.1, 2.7.7.18). Catalysed by nicotinate-nucleotide adenylyltransferase: nadD (ACS15_0992); bifunctional NMN adenylyltransferase/nudix hydrolase: ACS15_5298.
(5) Deamino-NAD+ => NAD+. ATP + Deamino-NAD+ + L-Glutamine + H2O <=> AMP + Diphosphate + NAD+ + L-Glutamate (R00257, EC 6.3.5.1). Catalysed by NAD+ synthase (glutamine-hydrolysing): ACS15_2589.

Further reactions
- Nicotinate => 6-Hydroxynicotinate. Nicotinate + H2O + 2 Ferricytochrome <=> 6-Hydroxynicotinate + 2 Ferrocytochrome + 2 H+ (R09473, EC 1.17.2.1). Catalysed by nicotinate dehydrogenase subunit A: nicA (ACS15_2998); nicotinate dehydrogenase subunit B: ACS15_2999.
- Succinate semialdehyde => Succinate. Succinate semialdehyde + NAD+ + H2O <=> Succinate + NADH + H+ (R00713, EC 1.2.1.16). Catalysed by succinate-semialdehyde dehydrogenase / glutarate-semialdehyde dehydrogenase: ACS15_0809, ACS15_3870, ACS15_3976.
- Succinate semialdehyde => Succinate. Succinate semialdehyde + NADP+ + H2O <=> Succinate + NADPH + H+ (R00714, EC 1.2.1.16, 1.2.1.79). Catalysed by succinate-semialdehyde dehydrogenase / glutarate-semialdehyde dehydrogenase: ACS15_0809, ACS15_3870, ACS15_3976.
- Nicotinate D-ribonucleotide <=> Nicotinate. Nicotinate D-ribonucleotide + Diphosphate + ADP + Orthophosphate <=> Nicotinate + 5-Phospho-alpha-D-ribose 1-diphosphate + ATP + H2O + H+ (R01724, EC 6.3.4.21). Catalysed by nicotinate phosphoribosyltransferase: pncB (ACS15_2369).
- Nicotinate D-ribonucleotide => Nicotinate D-ribonucleoside. Nicotinate D-ribonucleotide + H2O <=> Nicotinate D-ribonucleoside + Orthophosphate (R03346, EC 3.1.3.5). Catalysed by 5'-nucleotidase: ACS15_3486; 5'/3'-nucleotidase: surE (ACS15_2162); 5'-nucleotidase / UDP-sugar diphosphatase: ACS15_2543.
- Nicotinamide => Nicotinate. Nicotinamide + H2O <=> Nicotinate + Ammonia (R01268, EC 3.5.1.19). Catalysed by nicotinamidase/pyrazinamidase: ACS15_1671.
- Nicotinamide D-ribonucleotide <=> NAD+. ATP + Nicotinamide D-ribonucleotide <=> Diphosphate + NAD+ (R00137, EC 2.7.7.1, 2.7.7.18). Catalysed by nicotinate-nucleotide adenylyltransferase: nadD; bifunctional NMN adenylyltransferase/nudix hydrolase: ACS15_5298.
- NAD+ => NADP+. ATP + NAD+ <=> ADP + NADP+ (R00104, EC 2.7.1.23). Catalysed by NAD+ kinase: ACS15_2902.
- NAD+ => Nicotinamide. NAD+ + Histone N6-acetyl-L-lysine + H2O <=> Nicotinamide + Histone-L-lysine + O-Acetyl-ADP-ribose + H+ (R10633, EC 2.3.1.286). Catalysed by NAD-dependent protein deacetylase/lipoamidase: ACS15_2135.
- NAD+ => Nicotinamide. NAD+ + Protein N6-acetyl-L-lysine + H2O <=> Nicotinamide + Protein lysine + O-Acetyl-ADP-ribose + H+ (R10634, EC 2.3.1.286). Catalysed by NAD-dependent protein deacetylase/lipoamidase: ACS15_2135.
- NAD+ <=> NADP+. NADPH + NAD+ + H+ <=> NADP+ + NADH + H+ (R13176, EC 7.1.1.1). Catalysed by proton-translocating NAD(P)+ transhydrogenase subunit alpha: ACS15_3010, ACS15_3012; proton-translocating NAD(P)+ transhydrogenase subunit beta: ACS15_3013.
- Nicotinamide D-ribonucleotide <=> Nicotinamide. Nicotinamide D-ribonucleotide + Diphosphate <=> Nicotinamide + 5-Phospho-alpha-D-ribose 1-diphosphate (R01271, EC 2.4.2.12). Catalysed by nicotinamide phosphoribosyltransferase: ACS15_5299.
- Nicotinamide D-ribonucleotide => Nicotinate D-ribonucleotide. Nicotinamide D-ribonucleotide + H2O <=> Nicotinate D-ribonucleotide + Ammonia (R02322, EC 3.5.1.42). Catalysed by nicotinamide-nucleotide amidase: ACS15_3054.
- Nicotinamide D-ribonucleotide => Nicotinamide-beta-riboside. Nicotinamide D-ribonucleotide + H2O <=> Nicotinamide-beta-riboside + Orthophosphate (R02323, EC 3.1.3.5). Catalysed by 5'-nucleotidase: ACS15_3486; 5'/3'-nucleotidase: surE; 5'-nucleotidase / UDP-sugar diphosphatase: ACS15_2543.

Modules complete in this genome
- NAD biosynthesis, aspartate => quinolinate => NAD (M00115)
